Lysine metabolism in Tepidiphilus thermophilus JCM 19170
Subsystem of EMBL GEMs Tepidiphilus thermophilus JCM 19170, a genome-scale metabolic model of Tepidiphilus thermophilus JCM 19170. It holds 16 reactions and 6 genes.
The model file names no subsystems; reactions are grouped by the subsystem or pathway that their identifiers have in BiGG, VMH, KEGG or MetaCyc, so a group may be only a fragment of its pathway.

1. Lysine oxygenase (LYSMO), EC 1.13.12.2
   L-Lysine + O2 -> CO2 + H+ + H2O + 5-Aminopentanamide  (cytosol)

2. APENTAMAH, EC 3.5.1.30
   H2O + 5-Aminopentanamide -> 5-Aminopentanoate + Ammonia  (cytosol)

3. 5-aminopentanoate:2-oxoglutarate aminotransferase (APTNAT), EC 2.6.1.48
   2-Oxoglutarate + 5-Aminopentanoate <-> L-Glutamate + 5-Oxopentanoate  (cytosol)

4. 2 aminoadipate transaminase (AATA), EC 2.6.1.39
   L-Glutamate + 2 Oxoadipate <-> 2-Oxoglutarate + L 2 Aminoadipate  (cytosol)

5. Glutarate-semialdehyde:NAD+ oxidoreductase (OXPTNDH), EC 1.2.1.20
   H2O + NAD+ + 5-Oxopentanoate -> 2 H+ + NADH + Glutarate  (cytosol)
   Genes: WP_028874475.1 or WP_055423343.1

6. Glutaryl-CoA synthetase (GLCOAS), EC 6.2.1.6
   ATP + CoA + Glutarate -> ADP + Phosphate + Glutaryl-CoA  (cytosol)
   Genes: WP_055422569.1

7. Glutaryl-CoA dehydrogenase (citosol) (GLUTCOADHc), EC 1.3.99.7
   FAD + H+ + Glutaryl-CoA -> Crotonoyl-CoA + CO2 + FADH2  (cytosol)
   Genes: WP_055423340.1

8. Lysine racemase (LYSRC), EC 5.1.1.9
   L-Lysine <-> D-Lysine  (cytosol)

9. D Lysinepyruvate aminotransferase (DLYSPYRAT)
   Pyruvate + D-Lysine <-> D-Alanine + 6-Amino-2-oxohexanoate  (cytosol)

10. PPD2CSPp spontaneous cyclization reaction (AOXHEXCYCL)
   6-Amino-2-oxohexanoate <-> H2O + Delta1-Piperideine-2-carboxylate  (cytosol)

11. L PipecolateNADP 2 oxidoreductase (1PPDCRc), EC 1.5.1.21
   H+ + NADPH + Delta1-Piperideine-2-carboxylate -> NADP+ + L-Pipecolate  (cytosol)

12. L Pipecolateoxygen 1 6 oxidoreductase (LPCOXc), EC 1.5.3.7
   O2 + L-Pipecolate -> H+ + Hydrogen peroxide + 2,3,4,5-Tetrahydropyridine-2-carboxylate  (cytosol)

13. AAPSAS (AADSACYCL), EC 1.2.1.31, 1.4.1.18
   H+ + H2O + 2,3,4,5-Tetrahydropyridine-2-carboxylate <-> L 2 Aminoadipate 6 semialdehyde  (cytosol)

14. L-aminoadipate-semialdehyde dehydrogenase (NADH) (AASAD3), EC 1.2.1.31
   H2O + NAD+ + L 2 Aminoadipate 6 semialdehyde -> 2 H+ + NADH + L 2 Aminoadipate  (cytosol)

15. 2 Oxoadipatelipoamde 2 oxidoreductase decarboxylating and acceptor succinylating (OXOADLR), EC 1.2.4.2
   H+ + 2 Oxoadipate + Lipoamide -> CO2 + S-Glutaryldihydrolipoamide  (cytosol)
   Genes: WP_055423665.1

16. Glutaryl CoAdihydrolipoamide S succinyltransferase (GLCOASYNT), EC 2.3.1.61
   CoA + S-Glutaryldihydrolipoamide -> Dihydrolipoamide + Glutaryl-CoA  (cytosol)
   Genes: WP_055423664.1